Glycolysis in Candidatus Babela massiliensis

Class: Carbohydrate degradation. Proteins placed by automatic annotation (unreviewed entries).

Sub-pathway: D-glyceraldehyde 3-phosphate and glycerone phosphate from D-glucose
Step 2 of 4: glucose-6-phosphate isomerase (EC 5.3.1.9). Genes: pgi (BABL1_gene_430, V6DJ97)
  alpha-D-glucose 6-phosphate = beta-D-fructose 6-phosphate [RHEA:11816]

Sub-pathway: D-glyceraldehyde 3-phosphate from glycerone phosphate
Step 1 of 1: triose-phosphate isomerase (EC 5.3.1.1). Genes: pgk (BABL1_gene_227, V6DIN4)
  D-glyceraldehyde 3-phosphate = dihydroxyacetone phosphate [RHEA:18585]

Sub-pathway: pyruvate from D-glyceraldehyde 3-phosphate
Step 4 of 5: phosphopyruvate hydratase (EC 4.2.1.11). Genes: eno (BABL1_gene_313, V6DGH4)
  (2R)-2-phosphoglycerate = phosphoenolpyruvate + H2O [RHEA:10164]
